Pathway: Valine, leucine and isoleucine biosynthesis - Georgenia yuyongxinii
KEGG pathway gyu00290
Organism: Georgenia yuyongxinii (Prokaryotes > Bacteria > Actinomycetota > Georgenia)
Genes are placed on KEGG's reference pathway by orthology. The organism may not use every step.
Class: Metabolism > Amino acid metabolism

Valine/isoleucine biosynthesis, pyruvate => valine / 2-oxobutanoate => isoleucine (module M00019, complete in this genome):
1. Pyruvate => (S)-2-Acetolactate. (S)-2-Acetolactate + CO2 <=> 2 Pyruvate (R00226, EC 2.2.1.6). Catalysed by acetolactate synthase I/II/III large subunit: FE374_12670; acetolactate synthase I/III small subunit: ilvN (FE374_12665).
2. (S)-2-Acetolactate <=> 3-Hydroxy-3-methyl-2-oxobutanoic acid (R05071, EC 1.1.1.86). Catalysed by ketol-acid reductoisomerase: ilvC (FE374_12660).
3. 3-Hydroxy-3-methyl-2-oxobutanoic acid <=> (R)-2,3-Dihydroxy-3-methylbutanoate. (R)-2,3-Dihydroxy-3-methylbutanoate + NADP+ <=> 3-Hydroxy-3-methyl-2-oxobutanoic acid + NADPH + H+ (R04440, EC 1.1.1.86). Catalysed by ketol-acid reductoisomerase: ilvC.
- Alternative to steps 2-3: (S)-2-Acetolactate => (R)-2,3-Dihydroxy-3-methylbutanoate. (R)-2,3-Dihydroxy-3-methylbutanoate + NADP+ <=> (S)-2-Acetolactate + NADPH + H+ (R04439, EC 1.1.1.86). Catalysed by ketol-acid reductoisomerase: ilvC.
4. (R)-2,3-Dihydroxy-3-methylbutanoate => 3-Methyl-2-oxobutanoic acid. (R)-2,3-Dihydroxy-3-methylbutanoate <=> 3-Methyl-2-oxobutanoic acid + H2O (R04441, EC 4.2.1.9). Catalysed by dihydroxy-acid dehydratase: ilvD (FE374_12695).
5. 3-Methyl-2-oxobutanoic acid => L-Valine. L-Valine + 2-Oxoglutarate <=> 3-Methyl-2-oxobutanoic acid + L-Glutamate (R01214, EC 2.6.1.42). Catalysed by branched-chain amino acid aminotransferase: FE374_08740, FE374_12640, FE374_14775.
6. New starting compound: 2-Oxobutanoate => (S)-2-Aceto-2-hydroxybutanoate. Pyruvate + 2-Oxobutanoate <=> (S)-2-Aceto-2-hydroxybutanoate + CO2 (R08648, EC 2.2.1.6). Catalysed by acetolactate synthase I/II/III large subunit: FE374_12670; acetolactate synthase I/III small subunit: ilvN.
7. (S)-2-Aceto-2-hydroxybutanoate <=> (R)-3-Hydroxy-3-methyl-2-oxopentanoate (R05069, EC 1.1.1.86). Catalysed by ketol-acid reductoisomerase: ilvC.
8. (R)-3-Hydroxy-3-methyl-2-oxopentanoate <=> (R)-2,3-Dihydroxy-3-methylpentanoate. (R)-2,3-Dihydroxy-3-methylpentanoate + NADP+ <=> (R)-3-Hydroxy-3-methyl-2-oxopentanoate + NADPH + H+ (R05068, EC 1.1.1.86). Catalysed by ketol-acid reductoisomerase: ilvC.
9. (R)-2,3-Dihydroxy-3-methylpentanoate => (S)-3-Methyl-2-oxopentanoic acid. (R)-2,3-Dihydroxy-3-methylpentanoate <=> (S)-3-Methyl-2-oxopentanoic acid + H2O (R05070, EC 4.2.1.9). Catalysed by dihydroxy-acid dehydratase: ilvD.
10. (S)-3-Methyl-2-oxopentanoic acid => L-Isoleucine. L-Isoleucine + 2-Oxoglutarate <=> (S)-3-Methyl-2-oxopentanoic acid + L-Glutamate (R02199, EC 2.6.1.42). Catalysed by branched-chain amino acid aminotransferase: FE374_08740, FE374_12640, FE374_14775.

Leucine biosynthesis, 2-oxoisovalerate => 2-oxoisocaproate (module M00432, complete in this genome):
1. 3-Methyl-2-oxobutanoic acid + Acetyl-CoA => alpha-Isopropylmalate. alpha-Isopropylmalate + CoA <=> Acetyl-CoA + 3-Methyl-2-oxobutanoic acid + H2O (R01213, EC 2.3.3.13). Catalysed by 2-isopropylmalate synthase: leuA (FE374_09190), FE374_12625.
2. alpha-Isopropylmalate <=> (2R,3S)-3-Isopropylmalate. alpha-Isopropylmalate <=> 2-Isopropylmaleate + H2O (R03968, EC 4.2.1.33). Catalysed by 3-isopropylmalate/(R)-2-methylmalate dehydratase large subunit: leuC (FE374_12420); 3-isopropylmalate/(R)-2-methylmalate dehydratase small subunit: leuD (FE374_12415). Then: (2R,3S)-3-Isopropylmalate <=> 2-Isopropylmaleate + H2O (R04001, EC 4.2.1.33). Catalysed by 3-isopropylmalate/(R)-2-methylmalate dehydratase large subunit: leuC; 3-isopropylmalate/(R)-2-methylmalate dehydratase small subunit: leuD.
3. (2R,3S)-3-Isopropylmalate => 4-Methyl-2-oxopentanoate. (2R,3S)-3-Isopropylmalate + NAD+ <=> (2S)-2-Isopropyl-3-oxosuccinate + NADH + H+ (R04426, EC 1.1.1.85). Catalysed by 3-isopropylmalate dehydrogenase: FE374_12645. Then: 4-Methyl-2-oxopentanoate + CO2 <=> (2S)-2-Isopropyl-3-oxosuccinate (R01652). Non-enzymatic.

Isoleucine biosynthesis, pyruvate => 2-oxobutanoate (module M00535, partly present):
1. Pyruvate => (R)-2-Methylmalate. Reaction R07399. No gene is listed for this step.
2. (R)-2-Methylmalate => 2-Methylmaleate. (R)-2-Methylmalate <=> 2-Methylmaleate + H2O (R03896, EC 4.2.1.35). Catalysed by 3-isopropylmalate/(R)-2-methylmalate dehydratase large subunit: leuC; 3-isopropylmalate/(R)-2-methylmalate dehydratase small subunit: leuD.
3. 2-Methylmaleate => D-erythro-3-Methylmalate. 2-Methylmaleate + H2O <=> D-erythro-3-Methylmalate (R03898, EC 4.2.1.35). Catalysed by 3-isopropylmalate/(R)-2-methylmalate dehydratase large subunit: leuC; 3-isopropylmalate/(R)-2-methylmalate dehydratase small subunit: leuD.
4. D-erythro-3-Methylmalate => 2-Oxobutanoate. 2-Oxobutanoate + CO2 + NADH + H+ <=> D-erythro-3-Methylmalate + NAD+ (R00994, EC 1.1.1.85). Catalysed by 3-isopropylmalate dehydrogenase: FE374_12645.

Further reactions:
- L-Threonine => 2-Oxobutanoate. L-Threonine <=> 2-Oxobutanoate + Ammonia (R00996, EC 4.3.1.19). Catalysed by threonine dehydratase: FE374_04270.
- L-Leucine <=> 4-Methyl-2-oxopentanoate. L-Leucine + 2-Oxoglutarate <=> 4-Methyl-2-oxopentanoate + L-Glutamate (R01090, EC 2.6.1.42). Catalysed by branched-chain amino acid aminotransferase: FE374_08740, FE374_12640, FE374_14775.

Modules complete in this genome:
- Valine/isoleucine biosynthesis, pyruvate => valine / 2-oxobutanoate => isoleucine (M00019)
- Isoleucine biosynthesis, threonine => 2-oxobutanoate => isoleucine (M00570)
- Leucine biosynthesis, 2-oxoisovalerate => 2-oxoisocaproate (M00432)
